Lipids in Meiothermus rufus DSM 22234
Subsystem of EMBL GEMs Meiothermus rufus DSM 22234, a genome-scale metabolic model of Meiothermus rufus DSM 22234. It holds 6 reactions and 4 genes.
The model file names no subsystems; reactions are grouped by the subsystem or pathway that their identifiers have in BiGG, VMH, KEGG or MetaCyc, so a group may be only a fragment of its pathway.

reaction | equation | compartment | EC | gene rule | PMID
ACACT5r_1: Acetyl CoA C acyltransferase  decanoyl CoA | Acetyl-CoA + Decanoyl CoA ⇌ 3-Oxododecanoyl-CoA + CoA | cytosol | 2.3.1.16 | WP_027881292.1 | -
ACACT6r_1: Acetyl CoA C acyltransferase  dodecanoyl CoA | Acetyl-CoA + Dodecanoyl CoA n C120CoA ⇌ 3-Oxotetradecanoyl-CoA + CoA | cytosol | - | WP_027881292.1 | -
ACOAD20: Acyl CoA dehydrogenase  2 methylbutnoyl CoA | O2 + 2 2-Methylbutanoyl-CoA → 2 H2O + 2 Trans-2-Methylbut-2-enoyl-CoA | cytosol | 1.3.99.2 | WP_027881288.1 or WP_027883005.1 | -
ACOAD4_1: Acyl CoA dehydrogenase  decanoyl CoA | NAD+ + Decanoyl CoA ⇌ Trans-Dec-2-enoyl-CoA + H+ + NADH | cytosol | 1.1.1, 1.3.99.3 | WP_027883005.1 | -
ACOAD5_1: Acyl CoA dehydrogenase  dodecanoyl CoA | NAD+ + Dodecanoyl CoA n C120CoA ⇌ H+ + NADH + Trans Dodec 2 enoyl CoA | cytosol | - | WP_027883005.1 | -
HACOADr: 3 hydroxyacyl CoA dehydrogenase | NAD+ + 3-Hydroxy-2-methylpropanoate → H+ + NADH + S Methylmalonate semialdehyde | cytosol | - | WP_027881294.1 | -

Genes: WP_027881292.1, WP_027881288.1, WP_027883005.1, WP_027881294.1